Fatty acid activation in Shimia marina CECT 7688
Subsystem of EMBL GEMs Shimia marina CECT 7688, a genome-scale metabolic model of Shimia marina CECT 7688. It holds 3 reactions and 5 genes.
The model file names no subsystems; reactions are grouped by the subsystem or pathway that their identifiers have in BiGG, VMH, KEGG or MetaCyc, so a group may be only a fragment of its pathway.

reaction | equation | compartment | EC | gene rule | PMID
FACOAL160: Fatty acid  CoA ligase  hexadecanoate | ATP + CoA + Hexadecanoate (n-C16:0) → AMP + Palmitoyl-CoA (n-C16:0CoA) + Diphosphate | cytosol | 6.2.1.3 | WP_058238635.1 or WP_058239862.1 or WP_058240409.1 or WP_058241161.1 or WP_083499017.1 | -
FACOAL161: Fatty acid  CoA ligase  hexadecenoate | ATP + CoA + Hexadecenoate (n-C16:1) → AMP + Hexadecenoyl-CoA (n-C16:1CoA) + Diphosphate | cytosol | - | WP_058238635.1 or WP_058240409.1 or WP_058241161.1 | -
FACOAL181: Fatty acid  CoA ligase  octadecenoate | ATP + CoA + Octadecenoate (n-C18:1) → AMP + Octadecenoyl-CoA (n-C18:1CoA) + Diphosphate | cytosol | - | WP_058238635.1 or WP_058240409.1 or WP_058241161.1 | -